L-methionine biosynthesis via salvage pathway in Myxacorys almedinensis A

Class: Amino-acid biosynthesis. Proteins placed by automatic annotation (unreviewed entries).

Sub-pathway: S-methyl-5-thio-alpha-D-ribose 1-phosphate from S-methyl-5'-thioadenosine (phosphorylase route)
Step 1 of 1: S-methyl-5'-thioadenosine phosphorylase (EC 2.4.2.28). Genes: mtnP (GS601_16680, A0A8J7Z672)
  S-methyl-5'-thioadenosine + phosphate = 5-(methylsulfanyl)-alpha-D-ribose 1-phosphate + adenine [RHEA:11852]

Sub-pathway: L-methionine from S-methyl-5-thio-alpha-D-ribose 1-phosphate
Step 1 of 6: S-methyl-5-thioribose-1-phosphate isomerase (EC 5.3.1.23). Genes: mtnA (GS601_15955, A0A8J7ZB75)
  5-(methylsulfanyl)-alpha-D-ribose 1-phosphate = 5-(methylsulfanyl)-D-ribulose 1-phosphate [RHEA:19989]
